One subsystem of EMBL GEMs Pseudomonas yangmingensis DSM 24213, a genome-scale metabolic model of Pseudomonas yangmingensis DSM 24213: 4 reactions and 3 genes.
The model file names no subsystems; reactions are grouped by the subsystem or pathway that their identifiers have in BiGG, VMH, KEGG or MetaCyc, so a group may be only a fragment of its pathway.

- DCMP + H+ + H2O <=> DUMP + Ammonium in the cytosol. DCMP deaminase (EC 3.5.4.12), encoded by WP_093474188.1.
- CTP + H+ + H2O => Ammonium + UTP in the cytosol. DCTP deaminase (EC 3.5.4.13), encoded by WP_093471934.1.
- H2O + UTP => H+ + Phosphate + UDP in the cytosol. Nucleoside-triphosphatase (UTP) (EC 3.6.1.5), encoded by WP_093476851.1.
- H+ + IDP + Phosphoenolpyruvate => ITP + Pyruvate in the cytosol. Pyruvate kinase(5) (EC 2.7.1.40), no gene assigned.

Genes: WP_093474188.1, WP_093471934.1, WP_093476851.1

Subsystem: Pyrimidine metabolism